# Protein biosynthesis > mRNA quality control > NMD Nonsense-Mediated Decay > effector protein (SMG7)

Organism: Gossypium hirsutum
Source: MapMan bin assignment (PLAZA 5.0)

Genes assigned to this bin (9):
Gohir.A05G070900, Gohir.A07G119450, Gohir.A07G119500, Gohir.A09G110450, Gohir.A13G218800, Gohir.D05G073800, Gohir.D07G123700, Gohir.D09G106800, Gohir.D13G222500

Identifier: 17.3.2.6
Parent bin: Protein biosynthesis > mRNA quality control > NMD Nonsense-Mediated Decay
